Organism: Sinimarinibacterium NLF-5-8, genome GCF_010092425.1 (Gammaproteobacteria); 10 of 18 orthologous groups of one pathway present.

- GlpA, Glycerol-3-phosphate dehydrogenase (COG0578; EC 1.1.5.3): GT972_RS07170 (WP_162077982.1, 522 aa)
- GpsA, Glycerol-3-phosphate dehydrogenase (COG0240; EC 1.1.1.94): GT972_RS13475 (WP_162079067.1, 334 aa)
- LldD, Isopentenyl-diphosphate delta-isomerase (COG1304; EC 5.3.3.2): GT972_RS11345 (WP_162078712.1, 368 aa)
- Dxr, 1-deoxy-D-xylulose 5-phosphate reductoisomerase (COG0743; EC 1.1.1.267): GT972_RS01620 (WP_202922484.1, 393 aa)
- IspA, Geranylgeranyl pyrophosphate synthase (COG0142; EC 2.5.1.10): GT972_RS00465 (WP_162076852.1, 322 aa), GT972_RS05205 (WP_162077660.1, 295 aa)
- IspD, 2-C-methyl-D-erythritol 4-phosphate cytidylyltransferase (COG1211; EC 2.7.7.60): GT972_RS03900 (WP_162077425.1, 236 aa), GT972_RS07515 (WP_162078043.1, 445 aa)
- IspE, 4-diphosphocytidyl-2-C-methyl-D-erythritol 2-phosphate synthase (COG1947; EC 2.7.1.148): GT972_RS08545 (WP_162078226.1, 289 aa)
- IspF, 2-C-methyl-D-erythritol 2,4-cyclodiphosphate synthase (COG0245; EC 4.6.1.12): GT972_RS03905 (WP_162077426.1, 160 aa)
- IspG, 4-hydroxy-3-methylbut-2-enyl diphosphate synthase IspG/GcpE (COG0821; EC 1.17.7.1;EC 1.17.7.3): GT972_RS05930 (WP_162077777.1, 367 aa)
- IspH, 4-Hydroxy-3-methylbut-2-enyl diphosphate reductase IspH (COG0761; EC 1.17.7.4): GT972_RS06925 (WP_162077948.1, 330 aa)
Not found in this genome: DAK1 (COG2376), GldA (COG0371), PksG (COG3425), HMG1 (COG1257), ERG12 (COG1577), ERG8 (COG3890), MVD1 (COG3407), Idi (COG1443)

Pathway or system: Isoprenoid biosynthesis.
